# Tyrosine metabolism - Ralstonia insidiosa
KEGG pathway rin00350
Organism: Ralstonia insidiosa (Prokaryotes > Bacteria > Betaproteobacteria > Ralstonia)
The steps and any description are KEGG's general ones. This genome's genes are matched to them by orthology.
Class: Metabolism > Amino acid metabolism

## Tyrosine degradation, tyrosine => homogentisate (module M00044, complete in this genome)
Step 1: L-Tyrosine <=> 3-(4-Hydroxyphenyl)pyruvate. L-Tyrosine + 2-Oxoglutarate <=> 3-(4-Hydroxyphenyl)pyruvate + L-Glutamate (R00734, EC 2.6.1.1, 2.6.1.57, 2.6.1.9). Catalysed by aspartate aminotransferase: ACS15_0697, ACS15_5776; aspartate aminotransferase: ACS15_0804; histidinol-phosphate aminotransferase: ACS15_2503, ACS15_3310, ACS15_3468; aromatic-amino-acid transaminase: ACS15_2391, ACS15_4327.
Step 2: 3-(4-Hydroxyphenyl)pyruvate => Homogentisate. 3-(4-Hydroxyphenyl)pyruvate + Oxygen <=> Homogentisate + CO2 (R02521, EC 1.13.11.27). Catalysed by 4-hydroxyphenylpyruvate dioxygenase: hppD (ACS15_3489), ACS15_4245.
Step 3: Homogentisate => 4-Maleylacetoacetate. Homogentisate + Oxygen <=> 4-Maleylacetoacetate (R02519, EC 1.13.11.5). Catalysed by homogentisate 1,2-dioxygenase: hmgA (ACS15_4662).
Step 4: 4-Maleylacetoacetate <=> 4-Fumarylacetoacetate (R03181, EC 5.2.1.2). Catalysed by maleylacetoacetate isomerase: maiA (ACS15_0348).
Step 5: 4-Fumarylacetoacetate => Acetoacetate + Fumarate. Acetoacetate + Fumarate <=> 4-Fumarylacetoacetate + H2O (R01364, EC 3.7.1.2). Catalysed by fumarylacetoacetase: fahA (ACS15_4663); fumarylacetoacetate (FAA) hydrolase: ACS15_0225.

## Homoprotocatechuate degradation, homoprotocatechuate => 2-oxohept-3-enedioate (module M00533, complete in this genome)
Step 1: 3,4-Dihydroxyphenylacetate <=> 2-Hydroxy-5-carboxymethylmuconate semialdehyde. 3,4-Dihydroxyphenylacetate + Oxygen <=> 2-Hydroxy-5-carboxymethylmuconate semialdehyde (R03303, EC 1.13.11.15). Catalysed by 3,4-dihydroxyphenylacetate 2,3-dioxygenase: hpaD (ACS15_1522).
Step 2: 2-Hydroxy-5-carboxymethylmuconate semialdehyde <=> 5-Carboxymethyl-2-hydroxymuconate. 2-Hydroxy-5-carboxymethylmuconate semialdehyde + NAD+ + H2O <=> 5-Carboxymethyl-2-hydroxymuconate + NADH + H+ (R04418, EC 1.2.1.60). Catalysed by 5-carboxymethyl-2-hydroxymuconic-semialdehyde dehydrogenase: hpaE (ACS15_1521).
Step 3: 5-Carboxymethyl-2-hydroxymuconate <=> 5-Carboxy-2-oxohept-3-enedioate (R04379, EC 5.3.3.10). Catalysed by 5-carboxymethyl-2-hydroxymuconate isomerase: ACS15_0042, ACS15_1523, ACS15_2661.
Step 4: 5-Carboxy-2-oxohept-3-enedioate => 2-Hydroxyhepta-2,4-dienedioate. 5-Carboxy-2-oxohept-3-enedioate <=> 2-Hydroxyhepta-2,4-dienedioate + CO2 (R04380, EC 4.1.1.68). Catalysed by 5-oxopent-3-ene-1,2,5-tricarboxylate decarboxylase / 2-hydroxyhepta-2,4-diene-1,7-dioate isomerase: ACS15_1519, ACS15_1520.
Step 5: 2-Hydroxyhepta-2,4-dienedioate <=> 2-Oxohept-3-enedioate. 2-Oxohept-3-enedioate <=> 2-Hydroxyhepta-2,4-dienedioate (R04134, EC 5.3.3.-). Catalysed by 5-oxopent-3-ene-1,2,5-tricarboxylate decarboxylase / 2-hydroxyhepta-2,4-diene-1,7-dioate isomerase: ACS15_1519, ACS15_1520.

## Further reactions
3-Fumarylpyruvate => Pyruvate + Fumarate. 3-Fumarylpyruvate + H2O <=> Fumarate + Pyruvate (R01085, EC 3.7.1.20). Catalysed by fumarylpyruvate hydrolase: ACS15_0347.
2-Hydroxyhepta-2,4-dienedioate => 2,4-Dihydroxyhept-2-enedioate. 2-Hydroxyhepta-2,4-dienedioate + H2O <=> 2,4-Dihydroxyhept-2-enedioate (R06897, EC 4.2.1.-). Catalysed by 2-oxo-hept-3-ene-1,7-dioate hydratase: hpaH (ACS15_1524).
2,4-Dihydroxyhept-2-enedioate => Succinate semialdehyde. Succinate semialdehyde + Pyruvate <=> 2,4-Dihydroxyhept-2-enedioate (R01647, EC 4.1.2.52). Catalysed by 4-hydroxy-2-oxoheptanedioate aldolase: hpaI (ACS15_1525), ACS15_4607.
Succinate semialdehyde => Succinate. Succinate semialdehyde + NAD+ + H2O <=> Succinate + NADH + H+ (R00713, EC 1.2.1.16). Catalysed by succinate-semialdehyde dehydrogenase / glutarate-semialdehyde dehydrogenase: ACS15_0809, ACS15_3870, ACS15_3976.
Succinate semialdehyde => Succinate. Succinate semialdehyde + NADP+ + H2O <=> Succinate + NADPH + H+ (R00714, EC 1.2.1.16, 1.2.1.79). Catalysed by succinate-semialdehyde dehydrogenase / glutarate-semialdehyde dehydrogenase: ACS15_0809, ACS15_3870, ACS15_3976.
2-Oxohept-3-enedioate => 2,4-Dihydroxyhept-2-enedioate. 2-Oxohept-3-enedioate + H2O <=> 2,4-Dihydroxyhept-2-enedioate (R04132, EC 4.2.1.-). Catalysed by 2-oxo-hept-3-ene-1,7-dioate hydratase: hpaH.
3,4-Dihydroxyphenylethyleneglycol <=> 3,4-Dihydroxymandelaldehyde. 3,4-Dihydroxyphenylethyleneglycol + NAD+ <=> 3,4-Dihydroxymandelaldehyde + NADH + H+ (R04880, EC 1.1.1.1). Catalysed by S-(hydroxymethyl)glutathione dehydrogenase / alcohol dehydrogenase: ACS15_0649; alcohol dehydrogenase, propanol-preferring: ACS15_4597.

## Compounds on the reference map, across all species
Pyruvate; Succinate; L-Tyrosine; Fumarate; Phenol; Acetoacetate; Succinate semialdehyde; 3,4-Dihydroxy-L-phenylalanine; Tyramine; Hydroquinone; Homogentisate; L-Noradrenaline; 2,5-Dihydroxybenzoate; 4-Hydroxyphenylacetate; L-Adrenaline; 4-Coumarate; Dopaquinone; 4-Maleylacetoacetate; 3,5-Diiodo-L-tyrosine; 4-Fumarylacetoacetate; 3,4-Dihydroxyphenylacetate; 3-(4-Hydroxyphenyl)pyruvate; Maleic acid; L-Dopachrome; Thyroxine; Rosmarinate; Maleylpyruvate; N-Methyltyramine; Triiodothyronine; 3-Fumarylpyruvate; 3-Iodo-L-tyrosine; 2-Oxohept-3-enedioate; 4-Chlorophenylacetate; Dopamine; 4-Hydroxyphenylacetaldehyde; (R)-3-(4-Hydroxyphenyl)lactate; 3,4-Dihydroxyphenylacetaldehyde; 3-(3,4-Dihydroxyphenyl)pyruvate; 5-Carboxy-2-oxohept-3-enedioate; 5,6-Dihydroxyindole-2-carboxylate; 5-Carboxymethyl-2-hydroxymuconate; 3-Amino-3-(4-hydroxyphenyl)propanoate; 2-Hydroxy-5-carboxymethylmuconate semialdehyde; 4-(L-Alanin-3-yl)-2-hydroxy-cis,cis-muconate 6-semialdehyde; 5-(L-Alanin-3-yl)-2-hydroxy-cis,cis-muconate 6-semialdehyde; 4-Hydroxyphenylacetyl-CoA; 2-Hydroxy-3-(4-hydroxyphenyl)propenoate; 3,4-Dihydroxyphenylethyleneglycol; 3,4-Dihydroxymandelaldehyde; 5,6-Dihydroxyindole; Indole-5,6-quinone; 3,4-Dihydroxymandelate; 3-Methoxy-4-hydroxyphenylacetaldehyde; Homovanillate; 3-Methoxy-4-hydroxyphenylglycolaldehyde; 3-Methoxy-4-hydroxymandelate; Gentisate aldehyde; 3-Methoxytyramine; L-Metanephrine; L-Normetanephrine; 3-Hydroxyphenylacetate; 3-Methoxy-4-hydroxyphenylethyleneglycol; 4-Hydroxyphenylacetylglutamic acid; p-Hydroxyphenylacetylglycine; 2-Hydroxyhepta-2,4-dienedioate; 2-Carboxy-2,3-dihydro-5,6-dihydroxyindole; 4-Hydroxyphenylethanol; Salidroside; Stizolobate; Stizolobinate; Hordenine; 2,4-Dihydroxyhept-2-enedioate; 3,4-Dihydroxyphenylpropanoate; Cysteinyldopa; Phaeomelanin; Eumelanin; 5,6-Indolequinone-2-carboxylic acid; (R)-3-(3,4-Dihydroxyphenyl)lactate

## Modules complete in this genome
Tyrosine degradation, tyrosine => homogentisate (M00044)
Homoprotocatechuate degradation, homoprotocatechuate => 2-oxohept-3-enedioate (M00533)

## Related pathways
Citrate cycle (TCA cycle); Phenylalanine metabolism; Phenylalanine, tyrosine and tryptophan biosynthesis; Pyruvate metabolism; Dioxin degradation; Butanoate metabolism
